Other types of O-glycan biosynthesis - Porphyrobacter sp. LM 6
KEGG pathway porl00514
Organism: Porphyrobacter sp. LM 6 (Prokaryotes > Bacteria > Alphaproteobacteria > Porphyrobacter)
Projected from a reference pathway through KEGG orthologs, so not all of it need apply to this organism.
Class: Metabolism > Glycan biosynthesis and metabolism

O-linked glycosylation is the attachment of monosaccharides to the hydroxyl groups of amino acids, mostly serine and threonine, and is found in eukaryotes, archaea and bacteria. O-glycans exhibit diverse types of modifications where the innermost monosaccharide is N-acetylgalactosamine (map00512), mannose in mammals (map00515), and others (this map) including N-acetylglucosamine, fucose, glucose, galactose, mannose in yeast and arabinose in plants.

Reactions:
- Dolichyl phosphate D-mannose + [Protein]-L-serine <=> Dolichyl phosphate + G13027 (R07620, EC 2.4.1.109). Catalysed by dolichyl-phosphate-mannose-protein mannosyltransferase: BG023_112320.
